Organism: Oryza sativa ssp. indica
Source: MapMan bin assignment (PLAZA 5.0)

Genes assigned to this bin (9):
OsR498G0306381300.01, OsR498G0816473200.01, OsR498G0101791000.01, OsR498G0408283000.01, OsR498G0408279200.01, OsR498G0202876000.01, OsR498G0202876200.01, OsR498G0815068800.01, OsR498G0408287300.01

MapMan bin: Redox homeostasis > ascorbate-based redox regulation > ascorbate metabolism > L-gulose and D-gluconorate biosynthesis pathways > L-gulono-1,4-lactone oxidase (GULLO)
Identifier: 10.5.6.2.1
Parent bin: Redox homeostasis > ascorbate-based redox regulation > ascorbate metabolism > L-gulose and D-gluconorate biosynthesis pathways
